Escherichia coli SCEC020001
===========================

Carbohydrate-active enzymes of this genome, by CAZy family (locus or protein name [GenBank protein]).
Taxonomy ID: 562
Lineage: cellular organisms; Bacteria; Pseudomonadati; Pseudomonadota; Gammaproteobacteria; Enterobacterales; Enterobacteriaceae; Escherichia
Glycoside Hydrolases (GH) in 50 proteins; GlycosylTransferases (GT) in 42 proteins; Carbohydrate Esterases (CE) in 6 proteins; Carbohydrate-Binding Modules (CBM) in 9 proteins

GH1
  C7V21_25390 [AYC49499.1]
  C7V21_07140 [AYC49568.1]
  C7V21_06090 [AYC46060.1]
  C7V21_13585 (fragment) [AYC47393.1]
GH2
  C7V21_19815 [AYC48516.1]
  C7V21_04550 [AYC45804.1]
  C7V21_13155 [AYC47314.1]
GH3
  C7V21_09950 (BglX) [AYC46752.1]
  C7V21_15655 [AYC47764.1]
GH4
  C7V21_23230 [AYC49120.1]
  C7V21_12525 [AYC47201.1]
  C7V21_01065 (fragment) [AYC45172.1]
GH8
  C7V21_02110 [AYC45352.1]
GH13
  C7V21_11465 [AYC47006.1]
  C7V21_14570 [AYC47574.1]
  C7V21_01865 [AYC45308.1]
  C7V21_22580 (TreC) [AYC48997.1]
GH23
  C7V21_07825 [AYC46363.1]
  C7V21_21660 [AYC48840.1]
  C7V21_15215 [AYC47688.1]
  C7V21_05740 [AYC45998.1]
GH23+CBM50+CBM50
  C7V21_20535 [AYC48639.1]
GH24
  C7V21_17555 [AYC48112.1]
GH31
  C7V21_24570 [AYC49358.1]
  C7V21_01395 [AYC45221.1]
GH32
  C7V21_05690 [AYC45989.1]
  C7V21_08805 [AYC46540.1]
GH36
  C7V21_05700 [AYC45991.1]
GH37
  C7V21_15195 [AYC47684.1]
  C7V21_02175 (TreF) [AYC45364.1]
GH38
  C7V21_17985 [AYC48186.1]
GH63
  C7V21_04530 [AYC45800.1]
GH65
  C7V21_14535 [AYC47567.1]
GH73
  C7V21_15785 (FlgJ) [AYC47790.1]
GH77
  C7V21_02840 [AYC45488.1]
GH102
  C7V21_06640 [AYC46152.1]
GH103
  C7V21_07215 [AYC46261.1]
GH104
  C7V21_20230 [AYC48588.1]
  C7V21_10640 [AYC46879.1]
GH186
  C7V21_15945 [AYC49633.1]
  C7V21_14165 [AYC47497.1]
GHnc
  C7V21_01870 [AYC45309.1]
  C7V21_00230 [AYC45035.1]
  C7V21_06415 [AYC46115.1]
  C7V21_15705 (YceG) [AYC47774.1]
GT2
  C7V21_10430 [AYC46843.1]
  C7V21_10340 (WcaE) [AYC46825.1]
  C7V21_02100 [AYC45350.1]
  C7V21_09285 [AYC46629.1]
  C7V21_19735 [AYC48501.1]
  C7V21_16085 (PgaC) [AYC47844.1]
  C7V21_10470 [AYC46851.1]
  C7V21_01565 [AYC45254.1]
  C7V21_15940 [AYC47821.1]
  C7V21_10320 (WcaA) [AYC46821.1]
GT4
  C7V21_01340 [AYC45214.1]
  C7V21_01535 [AYC45248.1]
  C7V21_01360 [AYC45218.1]
  C7V21_10395 (WcaL) [AYC46836.1]
  C7V21_10365 (WcaI) [AYC46830.1]
  C7V21_10440 [AYC46845.1]
GT5
  C7V21_02760 [AYC45474.1]
GT8
  C7V21_01550 [AYC45251.1]
  C7V21_01545 [AYC45250.1]
  C7V21_01560 [AYC45253.1]
GT9
  C7V21_01530 (RfaQ) [AYC45247.1]
  C7V21_01575 (RfaC) [AYC45256.1]
  C7V21_01580 [AYC45257.1]
GT19
  C7V21_20690 [AYC48662.1]
GT20
  C7V21_11630 [AYC47034.1]
GT26
  C7V21_24990 [AYC49430.1]
GT28
  C7V21_21155 [AYC48750.1]
GT30
  C7V21_01525 [AYC45246.1]
GT35
  C7V21_02835 [AYC45487.1]
  C7V21_02765 [AYC45475.1]
GT51
  C7V21_20855 [AYC48694.1]
  C7V21_02955 [AYC45509.1]
  C7V21_08020 [AYC46401.1]
  C7V21_03885 [AYC45684.1]
GT56
  C7V21_25000 [AYC49432.1]
GT83
  C7V21_09270 [AYC46626.1]
GT119
  C7V21_18460 (RodA) [AYC48267.1]
  C7V21_21160 [AYC48751.1]
GT120
  C7V21_24995 [AYC49431.1]
GT121
  C7V21_01570 [AYC45255.1]
GT137
  C7V21_01345 [AYC45215.1]
GTnc
  C7V21_10330 (WcaC) [AYC46823.1]
CE4+GH153
  C7V21_16080 (PgaB) [AYC47843.1]
CE8
  C7V21_17780 [AYC48151.1]
CE9
  C7V21_18260 [AYC48235.1]
  C7V21_04250 (NagA) [AYC45749.1]
CE11
  C7V21_21125 [AYC48744.1]
CEnc
  C7V21_22225 [AYC49678.1]
CBM5+CBM5+CBM5+CBM5+CBM5+GH18
  C7V21_03260 [AYC45568.1]
CBM34+GH13
  C7V21_19535 [AYC48465.1]
CBM48+GH13
  C7V21_02745 [AYC45471.1]
  C7V21_02750 (GlgX) [AYC45472.1]
CBM50
  C7V21_06275 [AYC46097.1]
  C7V21_11910 (MepM) [AYC47086.1]
  C7V21_06995 (NlpD) [AYC46219.1]
  C7V21_07395 (LysM) [AYC46292.1]